A KEGG organism pathway
Organism: Streptomyces tanashiensis (Prokaryotes > Bacteria > Actinomycetota > Streptomyces)
Genes are placed on KEGG's reference pathway by orthology. The organism may not use every step.

Reactions
1,2-Dichloroethane => 2-Chloroethanol. 1,2-Dichloroethane + H2O <=> 2-Chloroethanol + Hydrochloric acid (R05284, EC 3.8.1.5). Catalysed by haloalkane dehalogenase: LDH80_35255.
Chloroacetaldehyde => Chloroacetic acid. Chloroacetaldehyde + NAD+ + H2O <=> Chloroacetic acid + NADH + H+ (R05286, EC 1.2.1.3). Catalysed by aldehyde dehydrogenase (NAD+): LDH80_27555, LDH80_15665, LDH80_22190, LDH80_30865.
trans-1,3-Dichloropropene => trans-3-Chloro-2-propene-1-ol. trans-1,3-Dichloropropene + H2O <=> trans-3-Chloro-2-propene-1-ol + Hydrochloric acid (R05367, EC 3.8.1.5). Catalysed by haloalkane dehalogenase: LDH80_35255.
trans-3-Chloro-2-propene-1-ol => trans-3-Chloroallyl aldehyde. trans-3-Chloro-2-propene-1-ol + NAD+ <=> trans-3-Chloroallyl aldehyde + NADH + H+ (R05233, EC 1.1.1.1). Catalysed by S-(hydroxymethyl)glutathione dehydrogenase / alcohol dehydrogenase: LDH80_27735, LDH80_30870.
trans-3-Chloroallyl aldehyde => trans-3-Chloroacrylic acid. trans-3-Chloroallyl aldehyde + H2O <=> trans-3-Chloroacrylic acid + 2 H+ (R05237, EC 1.2.1.3). Catalysed by aldehyde dehydrogenase (NAD+): LDH80_27555, LDH80_15665, LDH80_22190, LDH80_30865.
cis-1,3-Dichloropropene => cis-3-Chloro-2-propene-1-ol. cis-1,3-Dichloropropene + H2O <=> cis-3-Chloro-2-propene-1-ol + Hydrochloric acid (R05368, EC 3.8.1.5). Catalysed by haloalkane dehalogenase: LDH80_35255.
cis-3-Chloro-2-propene-1-ol => cis-3-Chloroallyl aldehyde. cis-3-Chloro-2-propene-1-ol + NAD+ <=> cis-3-Chloroallyl aldehyde + NADH + H+ (R05234, EC 1.1.1.1). Catalysed by S-(hydroxymethyl)glutathione dehydrogenase / alcohol dehydrogenase: LDH80_27735, LDH80_30870.
cis-3-Chloroallyl aldehyde => cis-3-Chloroacrylic acid. cis-3-Chloroallyl aldehyde + H2O <=> cis-3-Chloroacrylic acid + 2 H+ (R05238, EC 1.2.1.3). Catalysed by aldehyde dehydrogenase (NAD+): LDH80_27555, LDH80_15665, LDH80_22190, LDH80_30865.

This pathway is Chloroalkane and chloroalkene degradation - Streptomyces tanashiensis.
KEGG pathway staa00625
Class: Metabolism > Xenobiotics biodegradation and metabolism
